MapMan bin: RNA biosynthesis > organelle machinery > RNA polymerase activities > nuclear-encoded organellar RNA polymerase (NEP)
Species: Triticum turgidum
Database: MapMan bin assignment (PLAZA 5.0)
Identifier: 15.6.1.1
Parent bin: RNA biosynthesis > organelle machinery > RNA polymerase activities

Genes assigned to this bin (4):
TRITD5Av1G124420, TRITD5Bv1G102770, TRITD7Av1G262110, TRITD7Bv1G212400
